One subsystem of Sinorhizobium fredii CCBAU45436 (sshameer/Sorghum), a genome-scale metabolic model of Ensifer fredii: 7 reactions and 13 genes.

1. HCO3 equilibration reaction, EC 4.2.1.1
   H2O + CO2 <=> H+ + Bicarbonate  (cytosol)
   Genes: COBRAProtein400 [AB395_00004930] or COBRAProtein315 [AB395_00003675]

2. glutaminase, EC 3.5.1.2
   H2O + L-Glutamine => H+ + L-Glutamate + Ammonia  (cytosol)
   Genes: COBRAProtein90 [AB395_00001680]

3. glutamine synthetase, EC 6.3.1.2
   ATP + L-Glutamate + Ammonia => L-Glutamine + orthophosphate + ADP  (cytosol)
   Genes: COBRAProtein294 [AB395_0000355] or COBRAProtein150 [AB395_00002190] or COBRAProtein402 [AB395_00004948]

4. glutamate synthase (NADPH), EC 1.4.1.13
   H+ + L-Glutamine + Nicotinamide adenine dinucleotide phosphate - reduced + 2-Oxoglutarate => 2 L-Glutamate + Nicotinamide adenine dinucleotide phosphate  (cytosol)
   Genes: COBRAProtein243 [AB395_00003175] or COBRAProtein242 [AB395_00003174]

5. Glutamate Decarboxylase, EC 4.1.1.15
   H+ + L-Glutamate => CO2 + 4-Aminobutanoate  (cytosol)
   Genes: COBRAProtein406 [AB395_00005002]

6. 4-aminobutyrate transaminase, EC 2.6.1.19
   2-Oxoglutarate + 4-Aminobutanoate => L-Glutamate + Succinic semialdehyde  (cytosol)
   Genes: COBRAProtein487 [AB395_00006381]

7. succinate-semialdehyde dehydrogenase (NADP), EC 1.2.1.79
   H2O + Nicotinamide adenine dinucleotide phosphate + Succinic semialdehyde => 2 H+ + Nicotinamide adenine dinucleotide phosphate - reduced + Succinate  (cytosol)
   Genes: COBRAProtein81 [AB395_0000159] and COBRAProtein53 [AB395_00001297] and COBRAProtein324 [AB395_00003719]

Genes: COBRAProtein90, COBRAProtein400, COBRAProtein315, COBRAProtein294, COBRAProtein150, COBRAProtein402, COBRAProtein487, COBRAProtein243, COBRAProtein242, COBRAProtein81, COBRAProtein53, COBRAProtein324, COBRAProtein406

Subsystem: Nitrogen Metabolism